Organism: Fictibacillus solisalsi. Proteins placed by automatic annotation (unreviewed entries).

Other members. Genes: SAMN04488137_2272 (A0A1G9WMP5)

Pathway: nitrate reduction (assimilation) (nitrogen metabolism) in Fictibacillus solisalsi.
